One subsystem of Kluyveromyces_lactis (Yeast-Species-GEMs, models), a genome-scale metabolic model of Kluyveromyces lactis: 20 reactions and 25 genes.

1. D-fructose 1-phosphate D-glyceraldehyde-3-phosphate-lyase, EC 4.1.2.13
   D-fructose 1-phosphate <=> D-glyceraldehyde + dihydroxyacetone phosphate  (cytoplasm)
   Genes: FBA1
   KEGG R02568; MetaNetX MNXR99460

2. fructose-bisphosphate aldolase, EC 4.1.2.13
   D-fructose 1,6-bisphosphate <=> dihydroxyacetone phosphate + glyceraldehyde 3-phosphate  (cytoplasm)
   Genes: FBA1
   MetaNetX MNXR124532

3. sedoheptulose 1,7-bisphosphate D-glyceraldehyde-3-phosphate-lyase, EC 4.1.2.13
   sedoheptulose 1,7-bisphosphate <=> D-erythrose 4-phosphate + dihydroxyacetone phosphate  (cytoplasm)
   Genes: FBA1
   KEGG R01829; MetaNetX MNXR99461

4. transaldolase, EC 2.2.1.2
   glyceraldehyde 3-phosphate + sedoheptulose 7-phosphate <=> D-erythrose 4-phosphate + D-fructose 6-phosphate  (cytoplasm)
   Genes: NQM1 or TAL1
   MetaNetX MNXR124173

5. transketolase 2, EC 2.2.1.1
   D-erythrose 4-phosphate + D-xylulose 5-phosphate <=> D-fructose 6-phosphate + glyceraldehyde 3-phosphate  (cytoplasm)
   Genes: TKL2 or TKL1
   MetaNetX MNXR124172

6. glucose-6-phosphate isomerase, EC 5.3.1.9
   D-glucose 6-phosphate <=> D-fructose 6-phosphate  (cytoplasm)
   Genes: PGI1
   KEGG R00771; MetaNetX MNXR106678

7. phosphofructokinase, EC 2.7.1.11
   ATP + D-fructose 6-phosphate => ADP + D-fructose 1,6-bisphosphate + H+  (cytoplasm)
   Genes: PFK2 or (PFK1 and PFK2)
   KEGG R00756; MetaNetX MNXR106666

8. fructose-bisphosphatase, EC 3.1.3.11
   D-fructose 1,6-bisphosphate + H2O => D-fructose 6-phosphate + phosphate  (cytoplasm)
   Genes: FBP1
   KEGG R00762; MetaNetX MNXR106670

9. transketolase 1, EC 2.2.1.1
   D-xylulose 5-phosphate + ribose-5-phosphate <=> glyceraldehyde 3-phosphate + sedoheptulose 7-phosphate  (cytoplasm)
   Genes: TKL2 or TKL1
   MetaNetX MNXR104868

10. phosphofructokinase (s7p), EC 2.7.1.11
   ATP + sedoheptulose 7-phosphate => ADP + H+ + sedoheptulose 1,7-bisphosphate  (cytoplasm)
   Genes: PFK2 or (PFK1 and PFK2)
   KEGG R01843; MetaNetX MNXR102510

11. deoxyribokinase, EC 2.7.1.15
   2-deoxy-D-ribose + ATP => 2-deoxy-D-ribose 5-phosphate + ADP + H+  (cytoplasm)
   Genes: RBK1
   KEGG R02750; MetaNetX MNXR97781

12. glucose 6-phosphate dehydrogenase, EC 1.1.1.49
   D-glucose 6-phosphate + NADP(+) => 6-O-phosphono-D-glucono-1,5-lactone + H+ + NADPH  (cytoplasm)
   Genes: ZWF1
   KEGG R00835; MetaNetX MNXR99907

13. 6-phosphogluconolactonase, EC 3.1.1.31
   6-O-phosphono-D-glucono-1,5-lactone + H2O => 6-phospho-D-gluconate + H+  (cytoplasm)
   Genes: KLLA0_A05390g or SOL3
   KEGG R02035; MetaNetX MNXR102539

14. phosphogluconate dehydrogenase, EC 1.1.1.44
   6-phospho-D-gluconate + NADP(+) => CO2 + D-ribulose 5-phosphate + NADPH  (cytoplasm)
   Genes: GND2 or GND1
   KEGG R01528; MetaNetX MNXR100389

15. ribose-5-phosphate isomerase, EC 5.3.1.6
   D-ribulose 5-phosphate <=> ribose-5-phosphate  (cytoplasm)
   Genes: RKI1
   MetaNetX MNXR104084

16. phosphopentomutase, EC 5.4.2.2, 5.4.2.7
   alpha-D-ribose 1-phosphate(2-) <=> ribose-5-phosphate  (cytoplasm)
   Genes: KLLA0_B12694g or PGM2 or PRM15
   MetaNetX MNXR103115

17. phosphoribosylpyrophosphate synthetase, EC 2.7.6.1
   ATP + ribose-5-phosphate => AMP + H+ + PRPP  (cytoplasm)
   Genes: (PRS1 and PRS2) or (PRS1 and PRS3) or (PRS1 and KLLA0_E20373g) or (PRS2 and PRS5) or (KLLA0_E20373g and PRS5)
   MetaNetX MNXR103215

18. ribulose 5-phosphate 3-epimerase, EC 5.1.3.1
   D-ribulose 5-phosphate <=> D-xylulose 5-phosphate  (cytoplasm)
   Genes: RPE1
   KEGG R01529; MetaNetX MNXR104083

19. phosphoglucomutase, EC 5.4.2.2
   D-glucose 6-phosphate <=> D-glucose 1-phosphate  (cytoplasm)
   Genes: PGM2 or KLLA0_B12694g
   KEGG R08639; MetaNetX MNXR102548

20. ribokinase, EC 2.7.1.15
   ATP + D-ribose => ADP + H+ + ribose-5-phosphate  (cytoplasm)
   Genes: RBK1
   MetaNetX MNXR103431

Genes: KLLA0_A05390g, SOL3, FBA1, RBK1, FBP1, ZWF1, PGI1, PFK2, PFK1, PGM2, KLLA0_B12694g, GND2, GND1, PRM15, PRS1, PRS2, PRS3, KLLA0_E20373g, PRS5, RKI1, RPE1, NQM1, TAL1, TKL2, TKL1

Subsystem: Pentose phosphate pathway